Arginine and proline metabolism in Gardnerella vaginalis 00703Bmash
Subsystem of AGORA2 Gardnerella vaginalis 00703Bmash, a genome-scale metabolic model of Gardnerella vaginalis 00703Bmash, version 2.01. It holds 8 reactions and 7 genes.
Reactions are grouped by the subsystem they have in other AGORA2 strains.

- 5-Deoxyadenosine + H2O → 5-deoxyribose + Adenine in the cytoplasm. 5-deoxyadenosine nuclosidase, no gene assigned.
- S-Adenosyl-L-methionine + H+ → S-Adenosylmethioninamine + CO2 in the cytoplasm. Adenosylmethionine Decarboxylase (EC 4.1.1.50), no gene assigned.
- 2-Oxoglutarate + erythro-4-hydroxy-L-glutamate(1-) → 4-hydroxy-2-oxoglutarate(2-) + L-glutamate in the cytoplasm. L-Erythro-4-Hydroxyglutamate:2-Oxoglutarate Aminotransferase (EC 2.6.1.1), encoded by NG75_RS06110 or NG75_RS0106285.
- ATP + L-glutamate → ADP + L-Glutamate 5-phosphate in the cytoplasm. glutamate 5-kinase (EC 2.7.2.11), encoded by NG75_RS06115.
- L-Glutamate 5-phosphate + H+ + NADPH ⇌ L-Glutamate 5-semialdehyde + NADP+ + phosphate in the cytoplasm. Glutamate-5-semialdehyde dehydrogenase, reversible (EC 1.2.1.41), encoded by NG75_RS04040.
- 5-Methylthioadenosine + H2O → 5-Methylthio-D-ribose + Adenine in the cytoplasm. methylthioadenosine nucleosidase (EC 3.2.2.16), encoded by (NG75_RS01825 or NG75_RS01425) and (NG75_RS01425 or NG75_RS01825).
- NADP+ + L-proline ⇌ 1-Pyrroline-5-carboxylate + 2 H+ + NADPH in the cytoplasm. L-ProlineNADP+ 5-oxidoreductase (EC 1.5.1.2), encoded by NG75_RS04850.
- NAD+ + L-proline → 1-Pyrroline-5-carboxylate + 2 H+ + NADH in the cytoplasm. L-ProlineNAD+ 5-Oxidoreductase (EC 1.5.1.2, 1.5.99.8), encoded by NG75_RS04850.

Genes: NG75_RS06110, NG75_RS0106285, NG75_RS04040, NG75_RS06115, NG75_RS01825, NG75_RS01425, NG75_RS04850